Protein modification > phosphorylation > TKL protein kinase superfamily > LRR-X protein kinase families > protein kinase (LRR-Xa)
Olea europaea, MapMan bin assignment (PLAZA 5.0)

Identifier: 18.4.1.10.1
Parent bin: Protein modification > phosphorylation > TKL protein kinase superfamily > LRR-X protein kinase families

Genes assigned to this bin (5):
Oeu003676.1, Oeu013520.2, Oeu018665.1, Oeu058210.1, Oeu064703.1
